A KEGG organism pathway
Organism: Shewanella spartinae (Prokaryotes > Bacteria > other Gammaproteobacteria > Shewanella)
Derived from the reference map by orthology, which does not show that the pathway is active here.

Reaction sequence 1
Step 1: Acetyl-CoA <=> Acetyl phosphate. Acetyl-CoA + Orthophosphate <=> CoA + Acetyl phosphate (R00230, EC 2.3.1.8). Catalysed by phosphate acetyltransferase: pta (K0I31_12500).
Step 2: Acetyl phosphate <=> Acetate. ATP + Acetate <=> ADP + Acetyl phosphate (R00315, EC 2.7.2.1). Catalysed by acetate kinase: ackA (K0I31_12495).

Further reactions
- L-Glutamate => 2-Oxoglutarate. L-Glutamate + NAD+ + H2O <=> 2-Oxoglutarate + Ammonia + NADH + H+ (R00243, EC 1.4.1.2). Catalysed by glutamate dehydrogenase: K0I31_09315.
- Taurine => Sulfoacetaldehyde. Taurine + H2O + 2 Ferricytochrome c <=> Sulfoacetaldehyde + Ammonia + 2 Ferrocytochrome c + 2 H+ (R01685, EC 1.4.2.-). Catalysed by taurine dehydrogenase large subunit: K0I31_10475.
- Taurine => 5-L-Glutamyl-taurine. (5-L-Glutamyl)-peptide + Taurine <=> Peptide + 5-L-Glutamyl-taurine (R01687, EC 2.3.2.2). Catalysed by gamma-glutamyltranspeptidase / glutathione hydrolase: ggt (K0I31_11300).
- L-Alanine <=> Pyruvate. L-Alanine + NAD+ + H2O <=> Pyruvate + Ammonia + NADH + H+ (R00396, EC 1.4.1.1). Catalysed by alanine dehydrogenase: ald (K0I31_10580).

The pathway described above: Taurine and hypotaurine metabolism - Shewanella spartinae
KEGG pathway sspa00430
Class: Metabolism > Metabolism of other amino acids

Modules complete in this genome
- Phosphate acetyltransferase-acetate kinase pathway, acetyl-CoA => acetate (M00579)
